Lipoprotein biosynthesis (N-acyl transfer) in Vibrio pectenicida

Class: Protein modification. Proteins placed by automatic annotation (unreviewed entries).

Member: apolipoprotein N-acyltransferase (EC 2.3.1.269). Genes: lnt (EJA03_06600, A0A3R9FQD2)
  N-terminal S-1,2-diacyl-sn-glyceryl-L-cysteinyl-[lipoprotein] + a glycerophospholipid = N-acyl-S-1,2-diacyl-sn-glyceryl-L-cysteinyl-[lipoprotein] + a 2-acyl-sn-glycero-3-phospholipid + H(+) [RHEA:48228]
